Chromatin organisation > post-translational histone modification > PRC1 bifunctional histone ubiquitination and methylation reader complex > associated factors > methylation reader *(SHL/EBS)
Solanum tuberosum, MapMan bin assignment (Mercator4 v7, UniTato)

Identifier: 11.3.4.2.1
Parent bin: Chromatin organisation > post-translational histone modification > PRC1 bifunctional histone ubiquitination and methylation reader complex > associated factors

Genes assigned to this bin (4):
Soltu.DM.07G016310 Soltu.DM.01G049870 Soltu.DM.05G017960 Soltu.DM.02G020630
